5-phospho-alpha-D-ribose 1-diphosphate biosynthesis in Leptospira ryugenii

Class: Metabolic intermediate biosynthesis. Proteins placed by automatic annotation (unreviewed entries).

Sub-pathway: 5-phospho-alpha-D-ribose 1-diphosphate from D-ribose 5-phosphate (route I)
Step 1 of 1: ribose-phosphate diphosphokinase (EC 2.7.6.1). Genes: prsA (LPTSP4_26610, A0A2P2E2N7)
  D-ribose 5-phosphate + ATP = 5-phospho-alpha-D-ribose 1-diphosphate + AMP + H(+) [RHEA:15609]
